A KEGG organism pathway
Organism: Ruegeria sp. THAF33 (Prokaryotes > Bacteria > Alphaproteobacteria > Ruegeria)
Derived from the reference map by orthology, which does not show that the pathway is active here.

Reactions
- di-trans,poly-cis-Undecaprenyl diphosphate => di-trans,poly-cis-Undecaprenyl phosphate. di-trans,poly-cis-Undecaprenyl diphosphate + H2O <=> di-trans,poly-cis-Undecaprenyl phosphate + Orthophosphate (R05627, EC 3.6.1.27). Catalysed by undecaprenyl-diphosphatase: uppP (FIU92_16715).

Name of this pathway: Teichoic acid biosynthesis - Ruegeria sp. THAF33
KEGG pathway rut00552
Class: Metabolism > Glycan biosynthesis and metabolism
